A KEGG organism pathway
Organism: Mucisphaera calidilacus (Prokaryotes > Bacteria > Planctomycetota > Mucisphaera)
Projected from a reference pathway through KEGG orthologs, so not all of it need apply to this organism.

## Reaction sequence 1
Step 1: Pyruvate + Thiamin diphosphate => 2-(alpha-Hydroxyethyl)thiamine diphosphate. Pyruvate + Thiamin diphosphate <=> 2-(alpha-Hydroxyethyl)thiamine diphosphate + CO2 (R00014, EC 1.2.4.1). Catalysed by pyruvate dehydrogenase E1 component subunit alpha: acoA (Pan265_27650); pyruvate dehydrogenase E1 component subunit beta: bfmBAB (Pan265_27670).
Step 2: 2-(alpha-Hydroxyethyl)thiamine diphosphate + Enzyme N6-(lipoyl)lysine <=> [Dihydrolipoyllysine-residue acetyltransferase] S-acetyldihydrolipoyllysine + Thiamin diphosphate (R03270, EC 1.2.4.1). Catalysed by pyruvate dehydrogenase E1 component subunit alpha: acoA; pyruvate dehydrogenase E1 component subunit beta: bfmBAB.
Step 3: [Dihydrolipoyllysine-residue acetyltransferase] S-acetyldihydrolipoyllysine <=> Acetyl-CoA + Enzyme N6-(dihydrolipoyl)lysine. Acetyl-CoA + Enzyme N6-(dihydrolipoyl)lysine <=> CoA + [Dihydrolipoyllysine-residue acetyltransferase] S-acetyldihydrolipoyllysine (R02569, EC 2.3.1.12). Catalysed by pyruvate dehydrogenase E2 component (dihydrolipoyllysine-residue acetyltransferase): pdhC (Pan265_27680).
  Alternative to steps 1-3: Pyruvate => Acetyl-CoA. Pyruvate + CoA + NAD+ <=> Acetyl-CoA + CO2 + NADH + H+ (R00209, EC 1.2.1.104). Catalysed by pyruvate dehydrogenase E1 component subunit alpha: acoA; pyruvate dehydrogenase E1 component subunit beta: bfmBAB; dihydrolipoyl dehydrogenase: lpd_1 (Pan265_00970), lpd_2 (Pan265_18550); pyruvate dehydrogenase E2 component (dihydrolipoyllysine-residue acetyltransferase): pdhC. Alternatively: 2 Reduced ferredoxin + Acetyl-CoA + CO2 + 2 H+ <=> 2 Oxidized ferredoxin + Pyruvate + CoA (R01196, EC 1.2.7.1, 1.2.7.11). Catalysed by 2-oxoglutarate/2-oxoacid ferredoxin oxidoreductase subunit alpha: korA (Pan265_19510); 2-oxoglutarate/2-oxoacid ferredoxin oxidoreductase subunit beta: korB (Pan265_19500); pyruvate-ferredoxin/flavodoxin oxidoreductase: nifJ (Pan265_09300). Alternatively: Pyruvate + CoA + Oxidized flavodoxin <=> Acetyl-CoA + CO2 + Reduced flavodoxin (R10866, EC 1.2.8.1). Catalysed by pyruvate-ferredoxin/flavodoxin oxidoreductase: nifJ.
Step 4: Enzyme N6-(dihydrolipoyl)lysine <=> Enzyme N6-(lipoyl)lysine. Enzyme N6-(dihydrolipoyl)lysine + NAD+ <=> Enzyme N6-(lipoyl)lysine + NADH + H+ (R07618, EC 1.8.1.4). Catalysed by dihydrolipoyl dehydrogenase: lpd_1, lpd_2.

## Reaction sequence 2
Step 1: Acetyl-CoA <=> Acetyl phosphate. Acetyl-CoA + Orthophosphate <=> CoA + Acetyl phosphate (R00230, EC 2.3.1.8). Catalysed by putative phosphotransacetylase: pduL (Pan265_18780).
Step 2: Acetyl phosphate <=> Acetate. ATP + Acetate <=> ADP + Acetyl phosphate (R00315, EC 2.7.2.1). Catalysed by acetate kinase: ackA (Pan265_18750).

## Further reactions
  Pyruvate <=> Phosphoenolpyruvate. ATP + Pyruvate + Orthophosphate <=> AMP + Phosphoenolpyruvate + Diphosphate (R00206, EC 2.7.9.1). Catalysed by pyruvate, orthophosphate dikinase: ppdK (Pan265_11970).
  Oxaloacetate <=> (S)-Malate. (S)-Malate + NAD+ <=> Oxaloacetate + NADH + H+ (R00342, EC 1.1.1.37). Catalysed by malate dehydrogenase: mdh (Pan265_18300).
  Phosphoenolpyruvate => Pyruvate. ATP + Pyruvate <=> ADP + Phosphoenolpyruvate (R00200, EC 2.7.1.40). Catalysed by pyruvate kinase: pyk (Pan265_28110).
  Acetyl phosphate => Acetate. Acetyl phosphate + H2O <=> Acetate + Orthophosphate (R00317, EC 3.6.1.7). Catalysed by acylphosphatase: acyP (Pan265_28470).
  Acetate <=> Acetyl adenylate. ATP + Acetate <=> Diphosphate + Acetyl adenylate (R00316, EC 6.2.1.1). Catalysed by acetyl-CoA synthetase: acsA (Pan265_21320).
  Acetyl adenylate <=> Acetyl-CoA. Acetyl adenylate + CoA <=> AMP + Acetyl-CoA (R00236, EC 6.2.1.1). Catalysed by acetyl-CoA synthetase: acsA.
  Acetyl-CoA => Malonyl-CoA. ATP + Acetyl-CoA + HCO3- <=> ADP + Orthophosphate + Malonyl-CoA (R00742, EC 6.4.1.2). Catalysed by acetyl-CoA carboxylase, biotin carboxylase subunit: accC (Pan265_17550); acetyl-CoA carboxylase carboxyl transferase subunit alpha: accA (Pan265_15000); acetyl-CoA carboxylase carboxyl transferase subunit beta: accD (Pan265_10880); acetyl-CoA carboxylase biotin carboxyl carrier protein: accB (Pan265_17560).
  Acetyl-CoA => alpha-Isopropylmalate. alpha-Isopropylmalate + CoA <=> Acetyl-CoA + 3-Methyl-2-oxobutanoic acid + H2O (R01213, EC 2.3.3.13). Catalysed by 2-isopropylmalate synthase: leuA_1 (Pan265_02490), leuA_2 (Pan265_07050).
  (R)-Lactate <=> Pyruvate. (R)-Lactate + NAD+ <=> Pyruvate + NADH + H+ (R00704, EC 1.1.1.28). Catalysed by D-lactate dehydrogenase: ldhA (Pan265_05220).
  Phosphoenolpyruvate => Pyruvate. Nucleoside triphosphate + Pyruvate <=> NDP + Phosphoenolpyruvate (R02320, EC 2.7.1.40). Catalysed by pyruvate kinase: pyk.
  Oxaloacetate <=> Phosphoenolpyruvate. GTP + Oxaloacetate <=> GDP + Phosphoenolpyruvate + CO2 (R00431, EC 4.1.1.32). Catalysed by phosphoenolpyruvate carboxykinase (GTP): pckG (Pan265_19420).
  Oxaloacetate <=> Phosphoenolpyruvate. ITP + Oxaloacetate <=> IDP + Phosphoenolpyruvate + CO2 (R00726, EC 4.1.1.32). Catalysed by phosphoenolpyruvate carboxykinase (GTP): pckG.
  Oxaloacetate => Pyruvate. Oxaloacetate + 2 Sodium cation <=> Pyruvate + CO2 + 2 Sodium cation (R12212, EC 7.2.4.2). Catalysed by oxaloacetate decarboxylase (Na+ extruding) subunit alpha: Pan265_22190; carboxybiotin decarboxylase: gcdB (Pan265_26690).
  (S)-Malate <=> Fumarate. (S)-Malate <=> Fumarate + H2O (R01082, EC 4.2.1.2). Catalysed by fumarate hydratase, class II: fumC (Pan265_08340).
  (S)-Lactate <=> Pyruvate. (S)-Lactate + NAD+ <=> Pyruvate + NADH + H+ (R00703, EC 1.1.1.27). Catalysed by L-lactate dehydrogenase: ldh (Pan265_18670).
  (S)-Lactate <=> (R)-Lactate (R01450, EC 5.1.2.1). Catalysed by lactate racemase: Pan265_04660.
  Ethanol <=> Acetaldehyde. Ethanol + NADP+ <=> Acetaldehyde + NADPH + H+ (R00746, EC 1.1.1.2). Catalysed by alcohol/geraniol dehydrogenase (NADP+): ahr (Pan265_02300).
  (R)-S-Lactoylglutathione => (R)-Lactate. (R)-S-Lactoylglutathione + H2O <=> Glutathione + (R)-Lactate (R01736, EC 3.1.2.6). Catalysed by hydroxyacylglutathione hydrolase: Pan265_11930.

## Compounds on the reference map, across all species
Pyruvate; Acetyl-CoA; Acetate; Oxaloacetate; Succinate; Formate; Thiamin diphosphate; Phosphoenolpyruvate; Malonyl-CoA; Acetaldehyde; Fumarate; (S)-Malate; (S)-Lactate; Acetyl phosphate; (R)-Lactate; Acetoacetyl-CoA; (S)-Lactaldehyde; Ethanol; Methylglyoxal; (R)-Lactaldehyde; (R)-2-Hydroxybutane-1,2,4-tricarboxylate; (R)-2-Ethylmalate; alpha-Isopropylmalate; Acetylenedicarboxylate; (R)-S-Lactoylglutathione; 2-Hydroxyethylenedicarboxylate; 2-(alpha-Hydroxyethyl)thiamine diphosphate; Acetyl adenylate; 2-Propylmalate; Enzyme N6-(lipoyl)lysine; Enzyme N6-(dihydrolipoyl)lysine; [Dihydrolipoyllysine-residue acetyltransferase] S-acetyldihydrolipoyllysine

The pathway described above: Pyruvate metabolism - Mucisphaera calidilacus
KEGG pathway mcad00620
Class: Metabolism > Carbohydrate metabolism

## Modules complete in this genome
  Phosphate acetyltransferase-acetate kinase pathway, acetyl-CoA => acetate (M00579)
  Pyruvate oxidation, pyruvate => acetyl-CoA (M00307)

## Related pathways
  Glycolysis / Gluconeogenesis; Citrate cycle (TCA cycle); Fatty acid biosynthesis; Alanine, aspartate and glutamate metabolism; Glycine, serine and threonine metabolism; Valine, leucine and isoleucine biosynthesis; Lysine biosynthesis; Glyoxylate and dicarboxylate metabolism; Propanoate metabolism; Butanoate metabolism; Nicotinate and nicotinamide metabolism
